Clusters of the STRING functional association network
Organism: Anaerostipes hadrus
Each line gives the genes, then the name.

icd, gltA, gltA2, aspA, frdB, CUN79962.1, CUN80069.1, ldhA, dmdA_1, ifcA, ttdA, fumB -> Mixed, incl. Tricarboxylic acid cycle, and L-lactate dehydrogenase
icd, gltA, gltA2, frdB, dmdA_1, ifcA -> Tricarboxylic acid cycle
rpmE, ctc, raiA, rplD, rpsU -> Mixed, incl. L28p-like, and Ribosomal small subunit binding
CUN34494.1, gltD_1, CUN38463.1, ytpA, der_1, frdA, CUN94983.1, CUO09454.1, CUO13577.1, CUO26393.1, bioB_2 -> Mixed, incl. Iron hydrogenase, and Serine aminopeptidase, S33
CUN34494.1, gltD_1, frdA, CUO09454.1, CUO13577.1 -> Iron hydrogenase, and NADH dehydrogenase (ubiquinone) activity
CUN35154.1, etfA_1, etfB_1, etfA_2, etfB_2, CUN36210.1, CUN36238.1, thlA, echA8_1, paaH, CUN79339.1, etfB_3, etfA_3 -> Electron transfer flavoprotein domain, and Butyrate metabolic process
etfA_2, thlA, echA8_1, paaH, CUN79339.1, etfB_3 -> Butyrate metabolic process, and Electron transfer flavoprotein domain
birA, CUN56743.1, kipI, CUN56847.1, accB_1, accC, ybgL, bsdC, pad1, CUO00088.1, pta, ackA, plsX, CUO02547.1, cfiB_1, accA, accD, cfiB_2, fabZ, accB_2, fabF, fabG_2, fabD, fabH -> Mixed, incl. Fatty acid biosynthesis, and Biotin
birA, accB_1, accC, plsX, cfiB_1, accA, accD, cfiB_2, fabZ, accB_2, fabF, fabG_2, fabD, fabH -> Fatty acid biosynthesis, and Biotin
accA, accD, cfiB_2, fabZ, accB_2, fabF, fabG_2, fabD -> Fatty acid biosynthesis
CUN56743.1, kipI, CUN56847.1, ybgL, bsdC, pad1, CUO02547.1 -> Mixed, incl. Cyclophilin-like domain superfamily, and NRAMP family
CUN35956.1, CUN35979.1, csdA, csdB, glcR_1, CUN36103.1, CUN36129.1, pflB_1, pflA_1, pflB_2, pflA_2, glcR_2, fsaB, hpdA, hpdB -> Glucose metabolic process, and DeoR C-terminal sensor domain
csdA, csdB, glcR_1, pflB_1, pflA_1, hpdA, hpdB -> Pyruvate formate lyase-like, and BssD/PflA/YjjW
CUN34244.1, plsC, atpE_1, atpE_2, recD, mreB_1, rlmL_2, CUN38685.1, CUN38826.1, CUN38902.1, CUN38936.1, CUN42066.1, CUN42088.1, fbaA_1, CUN42182.1, ppaC, phoR_2, CUN42564.1, CUN42602.1, CUO08616.1, CUO21368.1, CUO21405.1, atpD_3, ntpB, atpA_3, CUO21584.1, CUO21624.1, CUO21660.1, CUO21702.1, CUO21742.1, CUO21785.1 -> Mixed, incl. Proton-transporting two-sector ATPase complex, and Lipid metabolism
CUN34244.1, atpE_1, atpE_2, CUN42066.1, CUN42088.1, fbaA_1, CUN42182.1, ppaC, phoR_2, CUN42564.1, CUN42602.1, CUO08616.1, CUO21368.1, CUO21405.1, atpD_3, ntpB, atpA_3, CUO21584.1, CUO21624.1, CUO21660.1, CUO21702.1, CUO21742.1, CUO21785.1 -> Mixed, incl. Proton-transporting two-sector ATPase complex, and Cobalt ion binding
CUN34244.1, atpE_1, atpE_2, CUO08616.1, CUO21368.1, CUO21405.1, atpD_3, ntpB, atpA_3, CUO21584.1, CUO21624.1, CUO21660.1, CUO21702.1, CUO21742.1, CUO21785.1 -> Proton-transporting two-sector ATPase complex, and Anion channel activity
atpE_1, atpE_2, atpD_3, ntpB, atpA_3, CUO21584.1, CUO21624.1, CUO21660.1, CUO21702.1, CUO21742.1 -> ATPase-coupled ion transmembrane transporter activity, and ATP synthase subunit C
atpE_2, ntpB, atpA_3, CUO21584.1, CUO21702.1 -> Proton motive force-driven plasma membrane ATP synthesis, and ATP synthase, F0 complex, subunit C
CUN42066.1, CUN42088.1, fbaA_1, CUN42182.1, ppaC, phoR_2, CUN42564.1, CUN42602.1 -> Mixed, incl. Cobalt ion binding, and Uncharacterised protein family UPF0047
plsC, recD, mreB_1, rlmL_2, CUN38685.1, CUN38826.1, CUN38902.1, CUN38936.1 -> Mixed, incl. Exodeoxyribonuclease V complex, and P-type ion transporter activity
rlmCD_1, CUN33680.1, rdgB, rlmL_1, CUN33712.1 -> Methyltransferase small domain, and Phosphodiesterase MJ0936/Vps29
CUN34345.1, CUN55172.1, CUN55216.1, rluF, ligA, CUN55398.1, fgs_1, CUN55556.1, CUN88460.1, CUN88572.1, rlmH_2, CUN88668.1, CUN88873.1, hemZ, rpfG_1, flr_2, lysC_1, CUN89309.1, CUN89369.1, CUO12934.1, CUO12973.1, CUO13010.1, gpmI -> Mixed, incl. Ribonuclease Z/Hydroxyacylglutathione hydrolase-like, and Phosphoglycerate mutase activity
CUN34345.1, CUN55172.1, CUN55216.1, rluF, ligA, CUN55398.1, fgs_1, CUN55556.1, CUN88668.1, CUO12934.1, CUO12973.1, CUO13010.1, gpmI -> Mixed, incl. Phosphoglycerate mutase activity, and Ribonuclease Z/Hydroxyacylglutathione hydrolase-like
CUN55216.1, rluF, ligA, CUN55398.1, fgs_1, CUN55556.1, gpmI -> Mixed, incl. Metallo-beta-lactamase superfamily, and Hexose catabolic process
CUN88460.1, CUN88572.1, rlmH_2, CUN88873.1, hemZ, rpfG_1, flr_2, lysC_1, CUN89309.1, CUN89369.1 -> Mixed, incl. ACT domain , and FMN-binding split barrel
CUN88873.1, hemZ, rpfG_1, flr_2, lysC_1 -> Mixed, incl. ACT domain , and FMN-binding split barrel
moeZ_1, CUN84904.1, codB, CUN85728.1, sir, cysG, hemB, hemL, hemA, hemC, bcrC, CUN86209.1, selD, moaA, moaC, mog, modB, cysA_1, modA, CUN86681.1, CUN86732.1, CUN86781.1, CUN86852.1, csd, patB_2, mleN_2, cymR_1, nifS, nifU, mnmA, cysN, cysD, CUO37566.1, cysA_2, cysW_1, cysW_2, sbp, CUO37832.1, CUO37934.1, bdhA_3, iscS -> Mixed, incl. Sulfur metabolism, and Heme metabolic process
moeZ_1, CUN84904.1, codB, CUN85728.1, sir, cysG, hemB, hemL, hemA, hemC, bcrC, CUN86209.1, selD, moaA, moaC, mog, modB, cysA_1, CUN86681.1, CUN86732.1, CUN86781.1, CUN86852.1, csd, patB_2, mleN_2, cymR_1, nifS, nifU, mnmA, iscS -> Mixed, incl. Heme metabolic process, and Prosthetic group metabolic process
moeZ_1, CUN84904.1, selD, moaA, moaC, mog, modB, cysA_1, CUN86681.1, CUN86732.1, CUN86781.1, CUN86852.1, csd, patB_2, mleN_2, cymR_1, nifS, nifU, mnmA, iscS -> Mixed, incl. Prosthetic group metabolic process, and Iron-sulfur cluster assembly
selD, moaA, moaC, mog, modB, cysA_1, CUN86681.1, CUN86732.1, CUN86781.1, CUN86852.1 -> Prosthetic group metabolic process, and Molybdate ion transport
moaA, moaC, mog, modB, cysA_1 -> Prosthetic group metabolic process, and Polyamine transmembrane transport
moeZ_1, CUN84904.1, csd, nifS, nifU, iscS -> Iron-sulfur cluster assembly, and ThiF family
codB, CUN85728.1, sir, cysG, hemB, hemL, hemA, hemC, bcrC, CUN86209.1 -> Heme metabolic process, and Heme
cysG, hemB, hemL, hemA, hemC -> Heme metabolic process
modA, cysN, cysD, CUO37566.1, cysA_2, cysW_1, cysW_2, sbp, CUO37832.1, CUO37934.1, bdhA_3 -> Sulfur metabolism, and Periplasmic space
cysN, cysD, cysA_2, cysW_1, sbp -> Sulfur metabolism
CUN36434.1, rpmI, rpmA, ftsY, ffh, rplM, rplO, rplF, rplE, rplX, rplP, rplB, CUO27777.1 -> Structural constituent of ribosome, and Protein targeting to ER
trmB, glxK, thiC, thiM, thiE, thiD, truA_1, thiS, thiG, thiH, tenI, ttcA, CUO23003.1, tadA, thiI, rsmE, prmA, CUO39603.1, CUO39647.1, CUO39692.1 -> Mixed, incl. Thiamine biosynthetic process, and External encapsulating structure
trmB, glxK, thiC, thiM, thiE, thiD, truA_1, thiS, thiG, thiH, tenI, ttcA, CUO23003.1, tadA -> Mixed, incl. Thiamine biosynthetic process, and PP-loop family
thiC, thiM, thiE, thiD, thiS, thiG, thiH, tenI -> Thiamine biosynthetic process
